Organism: Crocosphaera subtropica ATCC 51142, genome GCF_000017845.1 (Cyanobacteriota); 3 of 4 orthologous groups of one pathway present.

- ProB, Glutamate 5-kinase (COG0263; EC 2.7.2.11): CCE_RS02850 (WP_009546673.1, 375 aa)
  L-glutamate + ATP = L-glutamyl 5-phosphate + ADP
- ProA, Gamma-glutamyl phosphate reductase (COG0014; EC 1.2.1.41): CCE_RS04275 (WP_009546131.1, 433 aa), CCE_RS11280 (WP_009544922.1, 422 aa)
  L-glutamate 5-semialdehyde + phosphate + NADP(+) = L-glutamyl 5-phosphate + NADPH + H(+)
- ProC, Pyrroline-5-carboxylate reductase (COG0345; EC 1.5.1.2): CCE_RS12385 (WP_012361925.1, 268 aa)
  (1) L-proline + NAD(+) = (S)-1-pyrroline-5-carboxylate + NADH + 2 H(+). (2) L-proline + NADP(+) = (S)-1-pyrroline-5-carboxylate + NADPH + 2 H(+)
Not found in this genome: OCDMu (COG2423)

Pathway or system: Proline biosynthesis.
